Organism: Tepidibacillus fermentans. Proteins placed by automatic annotation (unreviewed entries).

Sub-pathway: XMP from IMP
Step 1 of 1: IMP dehydrogenase (EC 1.1.1.205). Genes: guaB (EDD72_1303, A0A4R3K628)
  IMP + NAD(+) + H2O = XMP + NADH + H(+) [RHEA:11708]

Pathway: XMP biosynthesis via de novo pathway (purine metabolism) in Tepidibacillus fermentans.
